23S rRNA modification in Ephemeroptericola cinctiostellae F02

Genome GCF_003339525.1 (Betaproteobacteria); 6 of 12 orthologous groups present.

- RlmE, 23S rRNA U2552 (ribose-2'-O)-methylase RlmE/FtsJ (COG0293; EC 2.1.1.166): DTO96_RS04150 (WP_114562347.1, 209 aa)
  uridine(2552) in 23S rRNA + S-adenosyl-L-methionine = 2'-O-methyluridine(2552) in 23S rRNA + S-adenosyl-L-homocysteine + H(+)
- RlmH, 23S rRNA pseudoU1915 N3-methylase RlmH (COG1576; EC 2.1.1.177): DTO96_RS07255 (WP_114562887.1, 157 aa)
  pseudouridine(1915) in 23S rRNA + S-adenosyl-L-methionine = N(3)-methylpseudouridine(1915) in 23S rRNA + S-adenosyl-L-homocysteine + H(+)
- RlmJ, 23S rRNA A2030 N6-methylase RlmJ (COG2961; EC 2.1.1.266): DTO96_RS08925 (WP_114563176.1, 303 aa)
  adenosine(2030) in 23S rRNA + S-adenosyl-L-methionine = N(6)-methyladenosine(2030) in 23S rRNA + S-adenosyl-L-homocysteine + H(+)
- RlmL, 23S rRNA G2445 N2-methylase RlmL (COG0116; EC 2.1.1.173): DTO96_RS10220 (WP_308418247.1, 368 aa)
  guanosine(2445) in 23S rRNA + S-adenosyl-L-methionine = N(2)-methylguanosine(2445) in 23S rRNA + S-adenosyl-L-homocysteine + H(+)
- RlhA, 23S rRNA C2501 and tRNA U34 5'-hydroxylation protein RlhA/YrrN/YrrO (COG0826): DTO96_RS00885 (WP_225972525.1, 446 aa)
- RluA, 23S rRNA- or tRNA-specific pseudouridine synthase RluA (COG0564; EC 5.4.99.28;EC 5.4.99.29): DTO96_RS01730 (WP_114561916.1, 332 aa), DTO96_RS10970 (WP_157964427.1, 359 aa), DTO96_RS12310 (WP_114564052.1, 301 aa)
  uridine(32) in tRNA = pseudouridine(32) in tRNA; uridine(746) in 23S rRNA = pseudouridine(746) in 23S rRNA
Not found in this genome: RlmF (COG3129), RlmK (COG1092), RlmM (COG2933), RlmN (COG0820), MrnC (COG1939), YhaM (COG3481)
